bisabolene biosynthesis (engineered) in Heterosigma akashiwo
Subsystem of 16bestgem Heterosigma akashiwo, a genome-scale metabolic model of Heterosigma akashiwo. It holds 3 reactions and 26 genes.

1. Isopentenyl-diphosphate delta3-delta2-isomerase (IPPISOM-RXN)
   3-methylbut-3-en-1-yl diphosphate <=> prenyl diphosphate  (cytosol)
   Genes: (H_akashiwo_Contig276_22_1 and H_akashiwo_Contig312_2_1) or (H_akashiwo_Contig18_113_1)

2. prenyltransferase (GPPSYN-RXN)
   prenyl diphosphate + 3-methylbut-3-en-1-yl diphosphate => geranyl diphosphate + diphosphate  (cytosol)
   Genes: (H_akashiwo_Contig276_22_1 and H_akashiwo_Contig312_2_1) or (H_akashiwo_Contig1933_3_1) or (H_akashiwo_Contig620_7_1) or (H_akashiwo_Contig439_5_1) or (H_akashiwo_Contig679_8_1) or (H_akashiwo_Contig26_66_1) or (H_akashiwo_Contig374_10_1) or (H_akashiwo_Contig1463_5_1 and H_akashiwo_Contig781_8_1) or (H_akashiwo_Contig1620_9_1) or (H_akashiwo_Contig4_185_1) or (H_akashiwo_Contig177_1_1) or (H_akashiwo_Contig1450_4_1 and H_akashiwo_Contig35_21_1) or (H_akashiwo_Contig559_2_1) or (H_akashiwo_Contig194_17_1) or (H_akashiwo_Contig576_3_1 and H_akashiwo_Contig3026_5_1 and H_akashiwo_Contig3026_4_1) or (H_akashiwo_Contig270_2_1 and H_akashiwo_Contig284_16_1) or (H_akashiwo_Contig152_3_1) or (H_akashiwo_Contig1687_4_1 and H_akashiwo_Contig2884_2_1)

3. geranyltranstransferase (FPPSYN-RXN)
   geranyl diphosphate + 3-methylbut-3-en-1-yl diphosphate => (2E,6E)-farnesyl diphosphate + diphosphate  (cytosol)
   Genes: (H_akashiwo_Contig374_10_1) or (H_akashiwo_Contig1933_3_1) or (H_akashiwo_Contig26_66_1)

Genes: H_akashiwo_Contig374_10_1, H_akashiwo_Contig1933_3_1, H_akashiwo_Contig26_66_1, H_akashiwo_Contig276_22_1, H_akashiwo_Contig312_2_1, H_akashiwo_Contig620_7_1, H_akashiwo_Contig439_5_1, H_akashiwo_Contig679_8_1, H_akashiwo_Contig1463_5_1, H_akashiwo_Contig781_8_1, H_akashiwo_Contig1620_9_1, H_akashiwo_Contig4_185_1, H_akashiwo_Contig177_1_1, H_akashiwo_Contig1450_4_1, H_akashiwo_Contig35_21_1, H_akashiwo_Contig559_2_1, H_akashiwo_Contig194_17_1, H_akashiwo_Contig576_3_1, H_akashiwo_Contig3026_5_1, H_akashiwo_Contig3026_4_1, H_akashiwo_Contig270_2_1, H_akashiwo_Contig284_16_1, H_akashiwo_Contig152_3_1, H_akashiwo_Contig1687_4_1, H_akashiwo_Contig2884_2_1, H_akashiwo_Contig18_113_1